Organism: Aristaeella lactis WTE2008, genome GCF_018118585.1 (Clostridia); 10 of 11 orthologous groups of one pathway present.

- PrsA, Phosphoribosylpyrophosphate synthetase (COG0462; EC 2.7.6.1): JYE50_RS00340 (WP_084095904.1, 405 aa)
  D-ribose 5-phosphate + ATP = 5-phospho-alpha-D-ribose 1-diphosphate + AMP + H(+)
- HisG, ATP phosphoribosyltransferase (COG0040; EC 2.4.2.17): JYE50_RS06330 (WP_084096974.1, 208 aa)
  1-(5-phospho-beta-D-ribosyl)-ATP + diphosphate = 5-phospho-alpha-D-ribose 1-diphosphate + ATP
- HisI2, Phosphoribosyl-ATP pyrophosphohydrolase (COG0140; EC 3.6.1.31): JYE50_RS06295 (WP_084096960.1, 215 aa)
  1-(5-phospho-beta-D-ribosyl)-ATP + H2O = 1-(5-phospho-beta-D-ribosyl)-5'-AMP + diphosphate + H(+)
- HisI1, Phosphoribosyl-AMP cyclohydrolase (COG0139; EC 3.5.4.19): JYE50_RS06295 (WP_084096960.1, 215 aa)
  1-(5-phospho-beta-D-ribosyl)-5'-AMP + H2O = 1-(5-phospho-beta-D-ribosyl)-5-[(5-phospho-beta-D-ribosylamino)methylideneamino]imidazole-4-carboxamide
- HisA, Phosphoribosylformimino-5-aminoimidazole carboxamide ribonucleotide (ProFAR) isomerase (COG0106; EC 5.3.1.16): JYE50_RS06305 (WP_084096964.1, 237 aa)
  1-(5-phospho-beta-D-ribosyl)-5-[(5-phospho-beta-D-ribosylamino)methylideneamino]imidazole-4-carboxamide = 5-[(5-phospho-1-deoxy-D-ribulos-1-ylimino)methylamino]-1-(5-phospho-beta-D-ribosyl)imidazole-4-carboxamide
- HisF, Imidazole glycerol-phosphate, synthase subunit (COG0107; EC 4.3.2.10): JYE50_RS06300 (WP_084096962.1, 252 aa)
  5-[(5-phospho-1-deoxy-D-ribulos-1-ylimino)methylamino]-1-(5-phospho-beta-D-ribosyl)imidazole-4-carboxamide + L-glutamine = D-erythro-1-(imidazol-4-yl)glycerol 3-phosphate + 5-amino-1-(5-phospho-beta-D-ribosyl)imidazole-4-carboxamide + L-glutamate + H(+)
- HisH, Imidazole glycerol-phosphate synthase, glutamine amidotransferase subunit (COG0118; EC 4.3.2.10): JYE50_RS06310 (WP_084096966.1, 205 aa)
  5-[(5-phospho-1-deoxy-D-ribulos-1-ylimino)methylamino]-1-(5-phospho-beta-D-ribosyl)imidazole-4-carboxamide + L-glutamine = D-erythro-1-(imidazol-4-yl)glycerol 3-phosphate + 5-amino-1-(5-phospho-beta-D-ribosyl)imidazole-4-carboxamide + L-glutamate + H(+)
- HisB2, Imidazole glycerol-phosphate dehydratase (COG0131; EC 4.2.1.19): JYE50_RS06315 (WP_084096968.1, 195 aa)
  D-erythro-1-(imidazol-4-yl)glycerol 3-phosphate = 3-(imidazol-4-yl)-2-oxopropyl phosphate + H2O
- HIS2, Histidinol phosphatase, PHP family (COG1387; EC 3.1.3.15): JYE50_RS06290 (WP_084096958.1, 244 aa), JYE50_RS06535 (WP_084097038.1, 262 aa), JYE50_RS14360 (WP_084095639.1, 278 aa)
  L-histidinol phosphate + H2O = L-histidinol + phosphate
- HisD, Histidinol dehydrogenase (COG0141; EC 1.1.1.23): JYE50_RS06325 (WP_084096972.1, 427 aa)
  L-histidinol + 2 NAD(+) + H2O = L-histidine + 2 NADH + 3 H(+)
Not found in this genome: HisB1/GmhB (COG0241)

Pathway or system: Histidine biosynthesis.
